L-proline degradation into L-glutamate in Novosphingobium silvae

Class: Amino-acid degradation. Proteins placed by automatic annotation (unreviewed entries).

Sub-pathway: L-glutamate from L-proline
Step 2 of 2: L-glutamate gamma-semialdehyde dehydrogenase (EC 1.2.1.88); proline dehydrogenase (EC 1.5.5.2). Genes: putA (GR702_05650, A0A7X4GES2)
  L-glutamate 5-semialdehyde + NAD(+) + H2O = L-glutamate + NADH + 2 H(+) [RHEA:30235]
  L-proline + a quinone = (S)-1-pyrroline-5-carboxylate + a quinol + H(+) [RHEA:23784]
